# Cell cycle organisation > cell cycle control > cyclin-dependent regulation > cyclin activities > cyclin (CYCJ)

Organism: Lonicera japonica
Source: MapMan bin assignment (PLAZA 5.0)

Genes assigned to this bin (1):
- Lj3A859T72

Identifier: 13.1.1.1.6
Parent bin: Cell cycle organisation > cell cycle control > cyclin-dependent regulation > cyclin activities
